Gut microbiome atlas model msp_1996: genome-scale metabolic model of unclassified Candidatus Gastranaerophilales (metagenomic species pangenome msp_1996)
An automatically built model of a metagenomic species pangenome from the Human Gut Microbiome Atlas. It has no gene rules.

The model has 1127 reactions, 1133 metabolites and 0 genes. Metabolites by compartment: cytosol 1004, boundary 128, extracellularC 1.
The model file names no subsystems; reactions are grouped by the subsystem or pathway that their identifiers have in BiGG, VMH, KEGG or MetaCyc, so a group may be only a fragment of its pathway.

Subsystems (reactions, genes):
- Reactions with no subsystem: 313, 0
- Transport: 139, 0
- Exchange and demand reactions: 118, 0
- Purine metabolism: 57, 0
- Fatty acid biosynthesis: 41, 0
- Pyrimidine metabolism: 36, 0
- Arginine and proline metabolism: 18, 0
- Cysteine and methionine metabolism: 17, 0
- Amino sugar and nucleotide sugar metabolism: 16, 0
- Aminoacyl-tRNA biosynthesis: 16, 0
- Glycolysis / Gluconeogenesis: 15, 0
- Terpenoid backbone biosynthesis: 14, 0
- Pantothenate and CoA biosynthesis: 12, 0
- Glycine, serine and threonine metabolism: 12, 0
- Folate biosynthesis: 12, 0
- Pentose phosphate pathway: 12, 0
- Phenylalanine, tyrosine and tryptophan biosynthesis: 11, 0
- Starch and sucrose metabolism: 11, 0
- Glycerophospholipid metabolism: 11, 0
- Porphyrin and chlorophyll metabolism: 10, 0
- Nicotinate and nicotinamide metabolism: 10, 0
- Lysine biosynthesis: 10, 0
- One carbon pool by folate: 10, 0
- Alanine, aspartate and glutamate metabolism: 9, 0
- Valine, leucine and isoleucine biosynthesis: 9, 0
- Lipopolysaccharide biosynthesis: 9, 0
- Riboflavin metabolism: 8, 0
- Thiamine metabolism: 8, 0
- Glycerolipid metabolism: 8, 0
- Peptidoglycan biosynthesis: 7, 0
- Drug metabolism - other enzymes: 7, 0
- Vitamin B6 metabolism: 6, 0
- Chloroalkane and chloroalkene degradation: 6, 0
- Nitrogen metabolism: 5, 0
- Pyruvate metabolism: 5, 0
- Fructose and mannose metabolism: 5, 0
- Butanoate metabolism: 5, 0
- Tryptophan metabolism: 5, 0
- Pentose and glucuronate interconversions: 4, 0
- Streptomycin biosynthesis: 4, 0
- Propanoate metabolism: 4, 0
- Glyoxylate and dicarboxylate metabolism: 4, 0
- Valine, leucine and isoleucine degradation: 4, 0
- Ubiquinone and other terpenoid-quinone biosynthesis: 4, 0
- Phenylalanine metabolism: 3, 0
- D-Glutamine and D-glutamate metabolism: 3, 0
- Citrate cycle (TCA cycle): 3, 0
- Lysine degradation: 3, 0
- beta-Alanine metabolism: 3, 0
- Glutathione metabolism: 3, 0
- Biotin metabolism: 3, 0
- Cyanoamino acid metabolism: 3, 0
- Lipoic acid metabolism: 3, 0
- D-Alanine metabolism: 2, 0
- Sulfur metabolism: 2, 0
- Carbon fixation in photosynthetic organisms: 2, 0
- Synthesis and degradation of ketone bodies: 2, 0
- Histidine metabolism: 2, 0
- Naphthalene degradation: 2, 0
- Fatty Acid Degradation: 2, 0
- Ether lipid metabolism: 2, 0
- (aminomethyl)phosphonate degradation: 1, 0
- pyruvate fermentation to acetate and lactate I: 1, 0
- superoxide radicals degradation: 1, 0
- superpathway of chorismate metabolism: 1, 0
- Methane metabolism: 1, 0
- Sphingolipid metabolism: 1, 0
- superpathway of (Kdo)2-lipid A biosynthesis: 1, 0
- L-lysine biosynthesis I: 1, 0
- Taurine and hypotaurine metabolism: 1, 0
- Ascorbate and aldarate metabolism: 1, 0
- Benzoate degradation: 1, 0
- superpathway of seleno-compound metabolism: 1, 0
- D-Arginine and D-ornithine metabolism: 1, 0
- Tyrosine metabolism: 1, 0
- poly(ribitol phosphate) wall teichoic acid biosynthesis I (B. subtilis): 1, 0
- Aminobenzoate degradation: 1, 0
- Limonene and pinene degradation: 1, 0
- Phenylpropanoid biosynthesis: 1, 0
- Biosynthesis of ansamycins: 1, 0
- long-chain fatty acid activation: 1, 0
- N-Glycan biosynthesis: 1, 0
- Glycosphingolipid biosynthesis - ganglio series: 1, 0
- Penicillin and cephalosporin biosynthesis: 1, 0
- UREA CYCLE: 1, 0
- Biosynthesis of unsaturated fatty acids: 1, 0
- Styrene degradation: 1, 0
- enterobacterial common antigen biosynthesis: 1, 0
- superpathway of cytosolic glycolysis (plants), pyruvate dehydrogenase and TCA cycle: 1, 0
- superpathway of fatty acid biosynthesis II (plant): 1, 0
- palmitate biosynthesis I (animals and fungi): 1, 0
- superpathway of branched chain amino acid biosynthesis: 1, 0
- superpathway of phospholipid biosynthesis I (bacteria): 1, 0
- Selenocompound metabolism: 1, 0
- Galactose metabolism: 1, 0
- Retinol metabolism: 1, 0
- ATP biosynthesis: 1, 0
- L-leucine degradation I: 1, 0

Biomass reaction Biomass_Bacteria: 54.613 H2O + 59.98 ATP + 0.001787 NAD + 4.5e-05 NADH + 0.000335 NADPH + 0.000112 NADP + 0.000168 CoA + 0.01128 NH3 + 0.000223 FAD + 0.000223 Pyridoxal phosphate + 0.000223 S-Adenosyl-L-methionine + 0.000279 Acetyl-CoA + 0.2557 L-Glutamate + 0.000223 Heme + 0.003008 Mn2+ + 0.5953 Glycine + 0.003008 Zn2+ + 0.4991 L-Alanine + 0.2091 GTP + 0.3334 L-Lysine + 0.2342 L-Aspartate + 0.000223 GSH + 0.00376 Sulfate + 0.2874 L-Arginine + 0.1298 CTP + 0.2557 L-Glutamine + 0.2097 L-Serine + 0.000223 TPP + 0.003008 Cu2+ + 0.1493 L-Methionine + 0.1401 UTP + 0.004512 Ca2+ + 0.05523 L-Tryptophan + 0.18 L-Phenylalanine + 0.134 L-Tyrosine + 3.1e-05 Malonyl-CoA + 9.8e-05 Succinyl-CoA + 0.08899 L-Cysteine + 0.000223 Tetrahydrofolate + 0.004512 Cl- + 0.4378 L-Leucine + 0.02481 dATP + 0.03327 Putrescine + 0.0921 L-Histidine + 0.000223 5-10-Methylenetetrahydrofolate + 0.2148 L-Proline + 0.2342 L-Asparagine + 0.003008 Co2+ + 0.4119 L-Valine + 0.2465 L-Threonine + 0.000223 10-Formyltetrahydrofolate + 0.000223 Chorismate + 0.000223 Riboflavin + 0.02561 dGTP + 0.007519 Mg + 0.006744 Spermidine + 0.2823 L-Isoleucine + 0.000223 5-Methyltetrahydrofolate + 0.02561 dCTP + 0.02481 TTP + 0.000223 Siroheme + 5.5e-05 Bactoprenyl diphosphate + 0.006767 Fe2+ + 0.006767 fe3 + 0.001345 two linked disacharide tripeptide murein units (uncrosslinked, middle of chain) + 0.000605 two disacharide linked murein units, tripeptide crosslinked tetrapeptide (A2pm->D-ala) (middle of chain) + 0.005381 two linked disacharide tetrapeptide murein units (uncrosslinked, middle of chain) + 0.005448 two disacharide linked murein units, tetrapeptide corsslinked tetrapeptide (A2pm->D-ala) (middle of chain) + 0.000673 three disacharide linked murein units (tetrapeptide crosslinked tetrapeptide (A2pm->D-ala) & tetrapeptide corsslinked tetrapeptide (A2pm->D-ala)) (middle of chain) => 59.81 ADP + 58.8062 Phosphate + 0.7498 PPi + 59.81 H+ + Biomass